Hexose metabolism in Anaerosacchariphilus polymeriproducens

Class: Carbohydrate metabolism. Proteins placed by automatic annotation (unreviewed entries).

Member: aldose 1-epimerase (EC 5.1.3.3). Genes: DWV06_14645 (A0A371ASI6), DWV06_01820 (A0A371AZL5)
  alpha-D-glucose = beta-D-glucose [RHEA:10264]
